Organism: Tenacibaculum holothuriorum. Proteins placed by automatic annotation (unreviewed entries).

Member: lipid IVA 3-deoxy-D-manno-octulosonic acid transferase (EC 2.4.99.12). Genes: WH52_02895 (A0A1Y2PDV0)
  lipid IVA (E. coli) + CMP-3-deoxy-beta-D-manno-octulosonate = alpha-Kdo-(2->6)-lipid IVA (E. coli) + CMP + H(+) [RHEA:28066]

Pathway: LPS core biosynthesis (bacterial outer membrane biogenesis) in Tenacibaculum holothuriorum.
